A KEGG organism pathway
Organism: Capillimicrobium parvum (Prokaryotes > Bacteria > Actinomycetota > Capillimicrobium)
Projected from a reference pathway through KEGG orthologs, so not all of it need apply to this organism.

Reaction sequence 1 (genes listed for only part of it):
1. Pyruvate => (R)-2-Methylmalate. Reaction R07399. No gene is listed for this step.
2. (R)-2-Methylmalate <=> 2-Methylmaleate. (R)-2-Methylmalate <=> 2-Methylmaleate + H2O (R03896, EC 4.2.1.35). Catalysed by 3-isopropylmalate/(R)-2-methylmalate dehydratase large subunit: leuC_1 (DSM104329_02683), leuC_2 (DSM104329_05578); 3-isopropylmalate/(R)-2-methylmalate dehydratase small subunit: leuD1 (DSM104329_02684), dmdB (DSM104329_05579).
3. 2-Methylmaleate <=> D-erythro-3-Methylmalate. 2-Methylmaleate + H2O <=> D-erythro-3-Methylmalate (R03898, EC 4.2.1.35). Catalysed by 3-isopropylmalate/(R)-2-methylmalate dehydratase large subunit: leuC_1, leuC_2; 3-isopropylmalate/(R)-2-methylmalate dehydratase small subunit: leuD1, dmdB.
4. D-erythro-3-Methylmalate <=> 2-Oxobutanoate. 2-Oxobutanoate + CO2 + NADH + H+ <=> D-erythro-3-Methylmalate + NAD+ (R00994, EC 1.1.1.85). Catalysed by 3-isopropylmalate dehydrogenase: leuB (DSM104329_02685).

Further reactions:
Pyruvate => Parapyruvate. Parapyruvate <=> 2 Pyruvate (R00008, EC 4.1.3.17). Catalysed by 4-hydroxy-4-methyl-2-oxoglutarate aldolase: ligK_1 (DSM104329_00731).
Pyruvate => (S)-2-Acetolactate. (S)-2-Acetolactate + CO2 <=> 2 Pyruvate (R00226, EC 2.2.1.6). Catalysed by acetolactate synthase I/II/III large subunit: ilvB_2 (DSM104329_02648), ilvB_3 (DSM104329_05092), alsS (DSM104329_05639); acetolactate synthase I/III small subunit: ilvH (DSM104329_02649).
Propanoyl-CoA + Glyoxylate <=> L-erythro-3-Methylmalyl-CoA (R00934, EC 4.1.3.24). Catalysed by malyl-CoA/(S)-citramalyl-CoA lyase: mcl (DSM104329_01824), mcl1 (DSM104329_03745).
Itaconate <=> Itaconyl-CoA. ATP + Itaconate + CoA <=> ADP + Orthophosphate + Itaconyl-CoA (R02404, EC 6.2.1.5). Catalysed by succinyl-CoA synthetase alpha subunit: sucD_1 (DSM104329_01821), sucD_2 (DSM104329_05319); succinyl-CoA synthetase beta subunit: sucC_2 (DSM104329_05318), sucC_1 (DSM104329_01822).
(3S)-Citramalyl-CoA <=> Pyruvate. (3S)-Citramalyl-CoA <=> Acetyl-CoA + Pyruvate (R00237, EC 4.1.3.25). Catalysed by malyl-CoA/(S)-citramalyl-CoA lyase: mcl, mcl1.
(3S)-Citramalyl-CoA <=> Itaconyl-CoA. (3S)-Citramalyl-CoA <=> Itaconyl-CoA + H2O (R02491, EC 4.2.1.56). Catalysed by itaconyl-CoA hydratase: mch_2 (DSM104329_05572).

This pathway is C5-Branched dibasic acid metabolism - Capillimicrobium parvum.
KEGG pathway sbae00660
Class: Metabolism > Carbohydrate metabolism
